Gastric acid secretion - Rhinolophus ferrumequinum (greater horseshoe bat)
KEGG pathway rfq04971
Organism: Rhinolophus ferrumequinum (greater horseshoe bat) (Eukaryotes > Animals > Mammals > Chiroptera)
Genes are placed on KEGG's reference pathway by orthology. The organism may not use every step.
Class: Organismal Systems > Digestive system

## Interactions and regulation (reference wiring, genes placed by orthology)
  Key: -> activation, -| inhibition, => induced expression, =| repressed expression, --- binding, -+- dissociation, ..> indirect effect, -/- lost interaction, ... state change.
  Acetylcholine -> CHRM3
  CHRM3 -> GNAQ
  GNAQ -> PLCB1 group (PLCB1, PLCB4, PLCB2, PLCB3)
  PLCB1 group -> D-myo-Inositol 1,4,5-trisphosphate
  D-myo-Inositol 1,4,5-trisphosphate -> ITPR1/ITPR2/ITPR3
  Diacylglycerol -> PLCB1 group; PRKCA/PRKCB/PRKCG
  PRKCA/PRKCB/PRKCG -> EZR (phosphorylation)
  EZR --- ACTG1/ACTB
  GAST -> CCKBR
  CCKBR -> GNAQ
  Calcium cation -> CALM1 group (CALM1, CALML4, CALML6, CALM2, CALM3, 117013546 [CALM], 117019182 [CALM], 117019237 [CALM])
  CALM1 group -> CAMK2B group (CAMK2B, CAMK2A, CAMK2G, CAMK2D); MYLK group (MYLK, MYLK2, MYLK4, MYLK3)
  SST -> SSTR2
  SSTR2 -> GNAI1/GNAI3/GNAI2
  GNAI1/GNAI3/GNAI2 -| ADCY1 group (ADCY1, ADCY2, ADCY3, ADCY4, ADCY5, ADCY6, ADCY7, ADCY8, ADCY9)
  ADCY1 group -> 3',5'-Cyclic AMP
  3',5'-Cyclic AMP -> PRKACB/PRKACA
  3',5'-Cyclic AMP -> KCNE2/KCNQ1; KCNJ1 group (KCNJ1, KCNJ2, KCNJ10, KCNJ16) (indirect effect)
  PRKACB/PRKACA -> EZR (phosphorylation)
  Histamine -> HRH2
  HRH2 -> GNAS/117015708 [GNAS]
  GNAS/117015708 [GNAS] -> ADCY1 group

## Genes
  MYLK (117013453): myosin light chain kinase, smooth muscle [K00907; EC 2.7.11.18]
  MYLK2 (117016156): myosin light chain kinase 2, skeletal/cardiac muscle [K00907; EC 2.7.11.18]
  MYLK4 (117026833): myosin light chain kinase family member 4 isoform X1 [K00907; EC 2.7.11.18]
  MYLK3 (117034912): myosin light chain kinase 3 isoform X1 [K00907; EC 2.7.11.18]
  ATP1A1 (117014324): sodium/potassium-transporting ATPase subunit alpha-1 [K01539; EC 7.2.2.13]
  117014362: sodium/potassium-transporting ATPase subunit alpha-2 isoform X1 [K01539; EC 7.2.2.13]
  ATP1A3 (117035060): sodium/potassium-transporting ATPase subunit alpha-3 [K01539; EC 7.2.2.13]
  ATP1B2 (117013437): sodium/potassium-transporting ATPase subunit beta-2 [K01540]
  ATP1B1 (117015117): sodium/potassium-transporting ATPase subunit beta-1 [K01540]
  ATP1B4 (117035942): protein ATP1B4 [K01540]
  ATP1B3 (117037170): sodium/potassium-transporting ATPase subunit beta-3 [K01540]
  ATP4A (117035341): potassium-transporting ATPase alpha chain 1 [K01542; EC 7.2.2.19]
  ATP4B (117021725): potassium-transporting ATPase subunit beta [K01543; EC 7.2.2.19]
  117013546: calmodulin-1-like [K02183]
  117019182: calmodulin-like [K02183]
  117019237: calmodulin-like protein 3 [K02183]
  CALM1 (117022841): calmodulin-1 [K02183]
  CALML4 (117023064): LOW QUALITY PROTEIN: calmodulin-like protein 4 [K02183]
  CALML6 (117026472): calmodulin-like protein 6 [K02183]
  CALM2 (117033010): calmodulin-2 [K02183]
  CALM3 (117034856): calmodulin-3 [K02183]
  PRKCA (117012818): protein kinase C alpha type isoform X1 [K02677; EC 2.7.11.13]
  CHRM3 (117018403): muscarinic acetylcholine receptor M3 [K04131]
  HRH2 (117016426): histamine H2 receptor [K04150]
  CCKBR (117031299): gastrin/cholecystokinin type B receptor isoform X1 [K04195]
  SSTR2 (117012638): somatostatin receptor type 2 [K04218]
  PRKACB (117027001): cAMP-dependent protein kinase catalytic subunit beta isoform X1 [K04345; EC 2.7.11.11]
  PRKACA (117037860): cAMP-dependent protein kinase catalytic subunit alpha [K04345; EC 2.7.11.11]
  CAMK2B (117012276): calcium/calmodulin-dependent protein kinase type II subunit beta isoform X1 [K04515; EC 2.7.11.17]
  CAMK2A (117016683): calcium/calmodulin-dependent protein kinase type II subunit alpha isoform X1 [K04515; EC 2.7.11.17]
  CAMK2G (117035828): calcium/calmodulin-dependent protein kinase type II subunit gamma isoform X1 [K04515; EC 2.7.11.17]
  CAMK2D (117038075): LOW QUALITY PROTEIN: calcium/calmodulin-dependent protein kinase type II subunit delta [K04515; EC 2.7.11.17]
  GNAI1 (117012484): guanine nucleotide-binding protein G(i) subunit alpha-1 [K04630]
  GNAI3 (117014645): guanine nucleotide-binding protein G(i) subunit alpha [K04630]
  GNAI2 (117036905): guanine nucleotide-binding protein G(i) subunit alpha-2 [K04630]
  GNAS (117015705): guanine nucleotide-binding protein G(s) subunit alpha isoforms XLas isoform X1 [K04632]
  117015708: neuroendocrine secretory protein 55 [K04632]
  GNAQ (117031869): guanine nucleotide-binding protein G(q) subunit alpha [K04634]
  KCNE2 (117032082): potassium voltage-gated channel Isk-related subfamily E member 2 [K04896]
  KCNK2 (117015436): potassium channel subfamily K member 2 isoform X1 [K04913]
  KCNK10 (117023360): potassium channel subfamily K member 10 isoform X1 [K04920]
  KCNQ1 (117029982): potassium voltage-gated channel KQT-like subfamily member 1 [K04926]
  ITPR1 (117037173): inositol 1,4,5-trisphosphate receptor type 1 isoform X1 [K04958]
  ITPR2 (117028439): inositol 1,4,5-trisphosphate receptor type 2 isoform X1 [K04959]
  ITPR3 (117020871): inositol 1,4,5-trisphosphate receptor type 3 [K04960]
  KCNJ1 (117017626): ATP-sensitive inward rectifier potassium channel 1 isoform X1 [K04995]
  KCNJ2 (117013667): potassium inwardly-rectifying channel subfamily J member 2 [K04996]
  KCNJ10 (117015157): potassium inwardly-rectifying channel subfamily J member 10 [K05003]
  KCNJ16 (117014064): potassium inwardly-rectifying channel subfamily J member 16 [K05009]
  CFTR (117018340): cystic fibrosis transmembrane conductance regulator [K05031; EC 5.6.1.6]
  SST (117037445): somatostatin [K05237]
  ACTG1 (117013189): actin, cytoplasmic 2 [K05692]
  ACTB (117016810): actin, cytoplasmic 1 [K05692]
  SLC9A1 (117026708): sodium/hydrogen exchanger 1 [K05742]
  PLCB1 (117015870): 1-phosphatidylinositol 4,5-bisphosphate phosphodiesterase beta-1 isoform X1 [K05858; EC 3.1.4.11]
  PLCB4 (117015942): 1-phosphatidylinositol 4,5-bisphosphate phosphodiesterase beta-4 isoform X1 [K05858; EC 3.1.4.11]
  PLCB2 (117024110): 1-phosphatidylinositol 4,5-bisphosphate phosphodiesterase beta-2 [K05858; EC 3.1.4.11]
  PLCB3 (117030619): 1-phosphatidylinositol 4,5-bisphosphate phosphodiesterase beta-3 [K05858; EC 3.1.4.11]
  EZR (117019635): LOW QUALITY PROTEIN: ezrin [K08007]
  ADCY1 (117012305): adenylate cyclase type 1 isoform X1 [K08041; EC 4.6.1.1]
  ADCY2 (117025090): adenylate cyclase type 2 [K08042; EC 4.6.1.1]
  ADCY3 (117032856): adenylate cyclase type 3 isoform X1 [K08043; EC 4.6.1.1]
  ADCY4 (117024169): adenylate cyclase type 4 isoform X1 [K08044; EC 4.6.1.1]
  ADCY5 (117031053): adenylate cyclase type 5 isoform X1 [K08045; EC 4.6.1.1]
  ADCY6 (117028303): adenylate cyclase type 6 [K08046; EC 4.6.1.1]
  ADCY7 (117034378): adenylate cyclase type 7 isoform X1 [K08047; EC 4.6.1.1]
  ADCY8 (117033942): adenylate cyclase type 8 isoform X1 [K08048; EC 4.6.1.1]
  ADCY9 (117019474): adenylate cyclase type 9 [K08049; EC 4.6.1.1]
  GAST (117013938): gastrin [K13768]
  SLC4A2 (117018036): solute carrier family 4 (anion exchanger), member 2 [K13855]
  SLC9A4 (117033107): solute carrier family 9 (sodium/hydrogen exchanger), member 4 [K13961]
  SLC26A7 (117033647): solute carrier family 26 (anion exchange transporter), member 7 [K13962]
  CA2 (117033930): carbonic anhydrase 2 [K18245; EC 4.2.1.1]
  PRKCB (117019414): protein kinase C beta type isoform X1 [K19662; EC 2.7.11.13]
  PRKCG (117035150): protein kinase C gamma type [K19663; EC 2.7.11.13]
